A KEGG organism pathway
Organism: Neurospora tetrasperma (Eukaryotes > Fungi > Ascomycetes > Sordariomycetes)
The steps and any description are KEGG's general ones. This genome's genes are matched to them by orthology.

Interactions and regulation (reference wiring, genes placed by orthology)
Key: -> activation, -| inhibition, => induced expression, =| repressed expression, --- binding, -+- dissociation, ..> indirect effect, -/- lost interaction, ... state change.
NEUTE1DRAFT_62605 --- NEUTE1DRAFT_128223
NEUTE1DRAFT_129215 --- NEUTE1DRAFT_144150
NEUTE1DRAFT_144150 --- NEUTE1DRAFT_131586
NEUTE1DRAFT_119120 --- the complex of NEUTE1DRAFT_66608 + NEUTE1DRAFT_125608; NEUTE1DRAFT_122432
NEUTE1DRAFT_66608 --- NEUTE1DRAFT_125608
NEUTE1DRAFT_148795 --- NEUTE1DRAFT_68602

Genes
NEUTE1DRAFT_119351 (NEUTE1DRAFT119351): hypothetical protein [K07941]
NEUTE1DRAFT_67503 (NEUTE1DRAFT67503): phosphatidylinositol-4-phosphate 5-kinase its3 [K00889; EC 2.7.1.68]
NEUTE1DRAFT_132041 (NEUTE1DRAFT132041): hypothetical protein [K01115; EC 3.1.4.4]
NEUTE1DRAFT_145274 (NEUTE1DRAFT145274): hypothetical protein [K01115; EC 3.1.4.4]
NEUTE1DRAFT_78227 (NEUTE1DRAFT78227): hypothetical protein [K01115; EC 3.1.4.4]
NEUTE1DRAFT_92219 (NEUTE1DRAFT92219): clathrin heavy chain [K04646]
NEUTE1DRAFT_84654 (NEUTE1DRAFT84654): hypothetical protein [K11824]
NEUTE1DRAFT_129184 (NEUTE1DRAFT129184): hypothetical protein [K11825]
NEUTE1DRAFT_128072 (NEUTE1DRAFT128072): hypothetical protein [K11826]
NEUTE1DRAFT_79644 (NEUTE1DRAFT79644): clathrin assembly protein 2 small chain [K11827]
NEUTE1DRAFT_77429 (NEUTE1DRAFT77429): hypothetical protein [K12562]
NEUTE1DRAFT_68479 (NEUTE1DRAFT68479): hypothetical protein [K12471]
NEUTE1DRAFT_89778 (NEUTE1DRAFT89778): hypothetical protein [K12471]
NEUTE1DRAFT_121489 (NEUTE1DRAFT121489): hypothetical protein [K19366]
NEUTE1DRAFT_87999 (NEUTE1DRAFT87999): hypothetical protein [K10591; EC 2.3.2.26]
NEUTE1DRAFT_125189 (NEUTE1DRAFT125189): hypothetical protein [K23612]
NEUTE1DRAFT_135583 (NEUTE1DRAFT135583): hypothetical protein [K23612]
NEUTE1DRAFT_143590 (NEUTE1DRAFT143590): hypothetical protein [K17260]
NEUTE1DRAFT_117378 (NEUTE1DRAFT117378): hypothetical protein [K18584]
NEUTE1DRAFT_119285 (NEUTE1DRAFT119285): hypothetical protein [K05757]
NEUTE1DRAFT_119199 (NEUTE1DRAFT119199): ARP2/3 complex 34 kDa subunit [K05758]
NEUTE1DRAFT_117692 (NEUTE1DRAFT117692): ARP2/3 complex 21 kDa subunit [K05756]
NEUTE1DRAFT_70925 (NEUTE1DRAFT70925): ARP2/3 complex 20 kDa subunit [K05755]
NEUTE1DRAFT_117555 (NEUTE1DRAFT117555): hypothetical protein [K05754]
NEUTE1DRAFT_117606 (NEUTE1DRAFT117606): heat shock protein 70 [K03283]
NEUTE1DRAFT_132552 (NEUTE1DRAFT132552): hypothetical protein [K03283]
NEUTE1DRAFT_48330 (NEUTE1DRAFT48330): hypothetical protein [K10364]
NEUTE1DRAFT_88890 (NEUTE1DRAFT88890): F-actin capping protein beta subunit [K10365]
NEUTE1DRAFT_117412 (NEUTE1DRAFT117412): hypothetical protein [K18467]
NEUTE1DRAFT_96916 (NEUTE1DRAFT96916): hypothetical protein [K18466]
NEUTE1DRAFT_145311 (NEUTE1DRAFT145311): hypothetical protein [K18468]
NEUTE1DRAFT_87840 (NEUTE1DRAFT87840): hypothetical protein [K11839; EC 3.4.19.12]
NEUTE1DRAFT_85282 (NEUTE1DRAFT85282): hypothetical protein [K11866; EC 3.4.19.12]
NEUTE1DRAFT_116033 (NEUTE1DRAFT116033): hypothetical protein [K07897; EC 3.6.5.2]
NEUTE1DRAFT_148795 (NEUTE1DRAFT148795): hypothetical protein [K12182]
NEUTE1DRAFT_68602 (NEUTE1DRAFT68602): hypothetical protein [K04705]
NEUTE1DRAFT_86559 (NEUTE1DRAFT86559): hypothetical protein [K12183]
NEUTE1DRAFT_89302 (NEUTE1DRAFT89302): hypothetical protein [K12184]
NEUTE1DRAFT_121832 (NEUTE1DRAFT121832): hypothetical protein [K12188]
NEUTE1DRAFT_145052 (NEUTE1DRAFT145052): hypothetical protein [K12190]
NEUTE1DRAFT_148884 (NEUTE1DRAFT148884): hypothetical protein [K12189]
NEUTE1DRAFT_33213 (NEUTE1DRAFT33213): hypothetical protein [K12195]
NEUTE1DRAFT_144150 (NEUTE1DRAFT144150): hypothetical protein [K12194]
NEUTE1DRAFT_83919 (NEUTE1DRAFT83919): hypothetical protein [K12193]
NEUTE1DRAFT_122432 (NEUTE1DRAFT122432): hypothetical protein [K12191]
NEUTE1DRAFT_129215 (NEUTE1DRAFT129215): hypothetical protein [K15053]
NEUTE1DRAFT_66608 (NEUTE1DRAFT66608): vacuolar protein sorting-associated protein VPS4 [K12196]
NEUTE1DRAFT_125608 (NEUTE1DRAFT125608): hypothetical protein [K12199]
NEUTE1DRAFT_119120 (NEUTE1DRAFT119120): hypothetical protein [K12197]
NEUTE1DRAFT_145493 (NEUTE1DRAFT145493): hypothetical protein [K19476]
NEUTE1DRAFT_131586 (NEUTE1DRAFT131586): pH-response regulator protein palA/rim-20 [K12200]
NEUTE1DRAFT_56774 (NEUTE1DRAFT56774): hypothetical protein [K17917]
NEUTE1DRAFT_117265 (NEUTE1DRAFT117265): GTP-binding protein RHO-1 protein [K04513]
NEUTE1DRAFT_128223 (NEUTE1DRAFT128223): hypothetical protein [K12481]
NEUTE1DRAFT_62605 (NEUTE1DRAFT62605): vacuolar protein sorting-associated protein 45 [K12479]
NEUTE1DRAFT_72381 (NEUTE1DRAFT72381): hypothetical protein [K17919]
NEUTE1DRAFT_78959 (NEUTE1DRAFT78959): GTP-binding protein SAS1 [K07901]
NEUTE1DRAFT_130332 (NEUTE1DRAFT130332): hypothetical protein [K07904]
NEUTE1DRAFT_120890 (NEUTE1DRAFT120890): kinesin heavy chain [K10396; EC 5.6.1.3]
NEUTE1DRAFT_81132 (NEUTE1DRAFT81132): cell division control protein 42 [K04393]
NEUTE1DRAFT_88097 (NEUTE1DRAFT88097): hypothetical protein [K12486]
NEUTE1DRAFT_70967 (NEUTE1DRAFT70967): hypothetical protein [K12488]
NEUTE1DRAFT_59962 (NEUTE1DRAFT59962): hypothetical protein [K12492]
NEUTE1DRAFT_80252 (NEUTE1DRAFT80252): hypothetical protein [K12493]
NEUTE1DRAFT_78010 (NEUTE1DRAFT78010): hypothetical protein [K18442]
NEUTE1DRAFT_79721 (NEUTE1DRAFT79721): hypothetical protein [K18443]
NEUTE1DRAFT_118751 (NEUTE1DRAFT118751): ADP-ribosylation factor 1 [K07937]

Name of this pathway: Endocytosis - Neurospora tetrasperma
KEGG pathway nte04144
Class: Cellular Processes > Transport and catabolism

Endocytosis is a mechanism for cells to remove ligands, nutrients, and plasma membrane (PM) proteins, and lipids from the cell surface, bringing them into the cell interior. Transmembrane proteins entering through clathrin-dependent endocytosis (CDE) have sequences in their cytoplasmic domains that bind to the APs (adaptor-related protein complexes) and enable their rapid removal from the PM. In addition to APs and clathrin, there are numerous accessory proteins including dynamin. Depending on the various proteins that enter the endosome membrane, these cargoes are sorted to distinct destinations. Some cargoes, such as nutrient receptors, are recycled back to the PM. Ubiquitylated membrane proteins, such as activated growth-factor receptors, are sorted into intraluminal vesicles and eventually end up in the lysosome lumen via multivesicular endosomes (MVEs). There are distinct mechanisms of clathrin-independent endocytosis (CIE) depending upon the cargo and the cell type.
